Photosynthesis > photophosphorylation > photosystem II > photosynthetic acclimation > non-photochemical quenching (NPQ) > qE/qZ-type quenching > regulatory protein (YCF10)
Triticum dicoccoides, MapMan bin assignment (PLAZA 5.0)

Identifier: 1.1.1.5.3.1.6
Parent bin: Photosynthesis > photophosphorylation > photosystem II > photosynthetic acclimation > non-photochemical quenching (NPQ) > qE/qZ-type quenching

Genes assigned to this bin (1):
- TRIDC4AG060370
